A KEGG organism pathway
Organism: Buttiauxella agrestis (Prokaryotes > Bacteria > Enterobacteria > Buttiauxella)
The steps and any description are KEGG's general ones. This genome's genes are matched to them by orthology.
Only part of this genome's gene assignments is listed here.

## Reaction sequence 1
1. D-Glucuronate <=> D-Fructuronate (R01482, EC 5.3.1.12). Catalysed by glucuronate isomerase: BADSM9389_36050.
2. D-Fructuronate <=> D-Mannonate. D-Mannonate + NAD+ <=> D-Fructuronate + NADH + H+ (R02454, EC 1.1.1.57). Catalysed by fructuronate reductase: BADSM9389_19740.
3. D-Mannonate <=> 2-Dehydro-3-deoxy-D-gluconate. D-Mannonate <=> 2-Dehydro-3-deoxy-D-gluconate + H2O (R05606, EC 4.2.1.8). Catalysed by mannonate dehydratase: uxuA (BADSM9389_13410); mannonate dehydratase: BADSM9389_19710, BADSM9389_31770.
4. 2-Dehydro-3-deoxy-D-gluconate <=> 2-Dehydro-3-deoxy-6-phospho-D-gluconate. ATP + 2-Dehydro-3-deoxy-D-gluconate <=> ADP + 2-Dehydro-3-deoxy-6-phospho-D-gluconate (R01541, EC 2.7.1.45). Catalysed by 2-dehydro-3-deoxygluconokinase: BADSM9389_00560, BADSM9389_01930.
5. 2-Dehydro-3-deoxy-6-phospho-D-gluconate <=> Pyruvate + D-Glyceraldehyde 3-phosphate. 2-Dehydro-3-deoxy-6-phospho-D-gluconate <=> D-Glyceraldehyde 3-phosphate + Pyruvate (R05605, EC 4.1.2.14). Catalysed by 2-dehydro-3-deoxyphosphogluconate aldolase / (4S)-4-hydroxy-2-oxoglutarate aldolase: BADSM9389_17580.

## Further reactions
* UDP-glucose <=> UDP-glucuronate. UDP-glucose + H2O + 2 NAD+ <=> UDP-glucuronate + 2 NADH + 2 H+ (R00286, EC 1.1.1.22). Catalysed by UDPglucose 6-dehydrogenase: BADSM9389_23270.
* D-Xylulose <=> D-Xylulose 5-phosphate. ATP + D-Xylulose <=> ADP + D-Xylulose 5-phosphate (R01639, EC 2.7.1.17). Catalysed by xylulokinase: BADSM9389_01210.
* Pectin => Pectate. Pectin + n H2O <=> n Methanol + Pectate (R02362, EC 3.1.1.11). Catalysed by pectinesterase: BADSM9389_28820.
* D-Glucose 1-phosphate => UDP-glucose. UTP + D-Glucose 1-phosphate <=> Diphosphate + UDP-glucose (R00289, EC 2.7.7.9). Catalysed by UTP--glucose-1-phosphate uridylyltransferase: galF (BADSM9389_14930), BADSM9389_23280.
* D-Galacturonate <=> D-Tagaturonate (R01983, EC 5.3.1.12). Catalysed by glucuronate isomerase: BADSM9389_36050.
* D-Altronate => 2-Dehydro-3-deoxy-D-gluconate. D-Altronate <=> 2-Dehydro-3-deoxy-D-gluconate + H2O (R01540, EC 4.2.1.7). Catalysed by altronate hydrolase: BADSM9389_36040.
* L-Gulonate <=> D-Fructuronate. L-Gulonate + NAD+ <=> D-Fructuronate + NADH + H+ (R10848, EC 1.1.1.380). Catalysed by L-gulonate 5-dehydrogenase: BADSM9389_19720.
* L-Xylulose <=> L-Xylulose 1-phosphate. ATP + L-Xylulose <=> ADP + L-Xylulose 1-phosphate (R01902, EC 2.7.1.5). Catalysed by rhamnulokinase: BADSM9389_02150.
* L-Xylulose 1-phosphate <=> Glycerone phosphate + Glycolaldehyde (R01785, EC 4.1.2.19). Catalysed by rhamnulose-1-phosphate aldolase: BADSM9389_02170.
* 2-Dehydro-3-deoxy-D-xylonate <=> Pyruvate. 2-Dehydro-3-deoxy-D-xylonate <=> Pyruvate + Glycolaldehyde (R01782, EC 4.1.2.28). Catalysed by 2-dehydro-3-deoxy-D-pentonate aldolase: BADSM9389_18520.
* D-Xylose <=> D-Xylulose (R01432, EC 5.3.1.5). Catalysed by xylose isomerase: BADSM9389_01220.
* D-Xylulose <=> D-Lyxose (R01898, EC 5.3.1.15). Catalysed by D-lyxose ketol-isomerase: BADSM9389_38440.
* Pectate => 4-(4-Deoxy-alpha-D-gluc-4-enuronosyl)-D-galacturonate. Pectate <=> 4-(4-Deoxy-alpha-D-gluc-4-enuronosyl)-D-galacturonate + Pectate (R02361, EC 4.2.2.9). Catalysed by pectate disaccharide-lyase: BADSM9389_41930.
* 4-(4-Deoxy-alpha-D-gluc-4-enuronosyl)-D-galacturonate => 5-Dehydro-4-deoxy-D-glucuronate. 4-(4-Deoxy-alpha-D-gluc-4-enuronosyl)-D-galacturonate <=> 2 5-Dehydro-4-deoxy-D-glucuronate (R04382, EC 4.2.2.6). Catalysed by oligogalacturonide lyase: BADSM9389_08300, BADSM9389_08320.
* 5-Dehydro-4-deoxy-D-glucuronate <=> (4S)-4,6-Dihydroxy-2,5-dioxohexanoate (R04383, EC 5.3.1.17). Catalysed by 4-deoxy-L-threo-5-hexosulose-uronate ketol-isomerase: BADSM9389_08870.
* Digalacturonate => 4-Deoxy-L-threo-hex-4-enopyranuronate. Digalacturonate <=> 4-Deoxy-L-threo-hex-4-enopyranuronate + D-Galacturonate (R13198, EC 4.2.2.6). Catalysed by oligogalacturonide lyase: BADSM9389_08300, BADSM9389_08320.
* 4-Deoxy-L-threo-hex-4-enopyranuronate <=> 5-Dehydro-4-deoxy-D-glucuronate (R13196, EC 4.2.99.25). Catalysed by unsaturated pyranuronate lyase: BADSM9389_08380.
* 2-Dehydro-3-deoxy-D-gluconate <=> (4S)-4,6-Dihydroxy-2,5-dioxohexanoate. 2-Dehydro-3-deoxy-D-gluconate + NAD+ <=> (4S)-4,6-Dihydroxy-2,5-dioxohexanoate + NADH + H+ (R01542, EC 1.1.1.127). Catalysed by 2-dehydro-3-deoxy-D-gluconate 5-dehydrogenase: BADSM9389_08310, BADSM9389_24510.
* D-Ribulose 5-phosphate <=> D-Xylulose 5-phosphate (R01529, EC 5.1.3.1). Catalysed by ribulose-phosphate 3-epimerase: BADSM9389_03110.
* D-Ribulose <=> D-Ribulose 5-phosphate. ATP + D-Ribulose <=> ADP + D-Ribulose 5-phosphate (R01526, EC 2.7.1.16). Catalysed by L-ribulokinase: BADSM9389_06850.
* L-Arabinose <=> L-Ribulose (R01761, EC 5.3.1.4). Catalysed by L-arabinose isomerase: BADSM9389_02110, BADSM9389_06840.
* L-Ribulose <=> L-Ribulose 5-phosphate. ATP + L-Ribulose <=> ADP + L-Ribulose 5-phosphate (R02439, EC 2.7.1.16). Catalysed by L-ribulokinase: BADSM9389_06850.
* L-Ribulose 5-phosphate <=> D-Xylulose 5-phosphate (R05850, EC 5.1.3.4). Catalysed by L-ribulose-5-phosphate 4-epimerase: BADSM9389_06830.

The pathway described above: Pentose and glucuronate interconversions - Buttiauxella agrestis
KEGG pathway bage00040
Class: Metabolism > Carbohydrate metabolism

## Modules complete in this genome
* Glucuronate degradation, glucuronate => pyruvate + glyceraldehyde-3P (M00061)
